Pentose and glucuronate interconversion in Flavivirga eckloniae

Class: Carbohydrate metabolism. Proteins placed by automatic annotation (unreviewed entries).

Member: mannonate dehydratase (EC 4.2.1.8). Genes: uxuA (C1H87_01985, A0A2K9PKG4), C1H87_12730 (A0A2K9PR59)
  D-mannonate = 2-dehydro-3-deoxy-D-gluconate + H2O [RHEA:20097]
Member: glucuronate isomerase (EC 5.3.1.12). Genes: uxaC (C1H87_01980, A0A2K9PKJ7)
  aldehydo-D-galacturonate = keto-D-tagaturonate [RHEA:27702]
  D-glucuronate = D-fructuronate [RHEA:13049]
